Protein biosynthesis > ribosome biogenesis > large ribosomal subunit (LSU) > LSU proteome > component RPL23a
Malus domestica, MapMan bin assignment (PLAZA 5.0)

Identifier: 17.1.2.1.24
Parent bin: Protein biosynthesis > ribosome biogenesis > large ribosomal subunit (LSU) > LSU proteome

Genes assigned to this bin (3):
- MD01G1121200
- MD03G1100500
- MD11G1114700
